Organism: Rattus norvegicus (translated from human by orthology)

Regulation collected from pathway and interaction resources:
- A0A0G2JSI8 regulates transcription of [this gene product] [HTRIdb; PMID 20610535]
- A0A8I5ZW83 induces transcription of [this gene product] [ExTRI, NTNU.Curated; PMID 19168440]
- Binding partners, no direction known: A0A8I5ZYG7 [HPRD, SPIKE; PMID 16189514, 16713569]; A0A8I6GAS1 [HPRD, SPIKE; PMID 16189514, 16713569]; A6HG95 [HuRI, IntAct; PMID 25416956, 31515488, 32296183]; A6HIY5 [HPRD, SPIKE; PMID 16189514, 16713569]; A6J690 [HPRD, SPIKE; PMID 16713569]; A6JK76 [HuRI, IntAct; PMID 25416956, 32296183]; A6K0T7 [HuRI, IntAct; PMID 25416956, 32296183]; Col8a2 [HINT, HPRD, SPIKE; PMID 12782141, 2029894, 9705353, 16713569]; D3ZNY7 [HuRI, IntAct; PMID 25416956, 32296183]; ENSRNOG00000068861 [HPRD, SPIKE; PMID 16189514, 16713569]; Klhl12 [HPRD, SPIKE; PMID 16189514, 16713569]; Krtap10-1 [HuRI, IntAct; PMID 25416956, 32296183]; Krtap10-10l2 [HuRI, IntAct; PMID 25416956, 32296183]; Krtap10-1l1 [HuRI, IntAct; PMID 25416956, 32296183]; Krtap10-8l1 [HuRI, IntAct; PMID 25416956, 32296183]; Krtap10-9 [HuRI, IntAct; PMID 25416956, 32296183]; Vac14 [HuRI, IntAct; PMID 25416956, 29892012, 32296183]

Target: Col8a1
Identifier: D4AC70